Pyridoxal 5'-phosphate biosynthesis in Macrococcoides goetzii

Class: Cofactor biosynthesis. Proteins placed by automatic annotation (unreviewed entries).

Member: pyridoxal 5'-phosphate synthase (glutamine hydrolyzing) (EC 4.3.3.6). Genes: pdxS (BFS35_013105, A0A2G5NU76)
  aldehydo-D-ribose 5-phosphate + D-glyceraldehyde 3-phosphate + L-glutamine = pyridoxal 5'-phosphate + L-glutamate + phosphate + 3 H2O + H(+) [RHEA:31507]
Member: pyridoxal 5'-phosphate synthase (glutamine hydrolyzing) (EC 4.3.3.6); glutaminase (EC 3.5.1.2). Genes: pdxT (BFS35_013110, A0A2G5NUD5)
  aldehydo-D-ribose 5-phosphate + D-glyceraldehyde 3-phosphate + L-glutamine = pyridoxal 5'-phosphate + L-glutamate + phosphate + 3 H2O + H(+) [RHEA:31507]
  L-glutamine + H2O = L-glutamate + NH4(+) [RHEA:15889]
